Pathway: Steroid degradation - Vibrio gigantis
KEGG pathway vgi00984
Organism: Vibrio gigantis (Prokaryotes > Bacteria > other Gammaproteobacteria > Vibrio)
Derived from the reference map by orthology, which does not show that the pathway is active here.
Only part of this genome's gene assignments is listed here.
Class: Metabolism > Xenobiotics biodegradation and metabolism

[Reactions]
- 3-[(3aS,4S,5R,7aS)-5-Hydroxy-7a-methyl-1-oxooctahydro-1H-inden-4-yl]-3-oxopropanoyl-CoA => Acetyl-CoA + (3aS,4S,5R,7aS)-5-Hydroxy-7a-methyl-1-oxooctahydro-1H-indene-4-carboxyl-CoA. 3-[(3aS,4S,5R,7aS)-5-Hydroxy-7a-methyl-1-oxooctahydro-1H-inden-4-yl]-3-oxopropanoyl-CoA + CoA <=> (3aS,4S,5R,7aS)-5-Hydroxy-7a-methyl-1-oxooctahydro-1H-indene-4-carboxyl-CoA + Acetyl-CoA (R13479, EC 2.3.1.16). Catalysed by acetyl-CoA acyltransferase: fadA (MID13_00165), fadI (MID13_04240).
- 9-Carboxy-6-methyl-3,7-dioxononanoyl-CoA => Acetyl-CoA + 7-Carboxy-4-methyl-5-oxoheptanoyl-CoA. 9-Carboxy-6-methyl-3,7-dioxononanoyl-CoA + CoA <=> 7-Carboxy-4-methyl-5-oxoheptanoyl-CoA + Acetyl-CoA (R13483, EC 2.3.1.16). Catalysed by acetyl-CoA acyltransferase: fadA, fadI.
- 3,24-Dioxocholest-4-en-26-oyl-CoA => Propanoyl-CoA + 3-Oxochol-4-en-24-oyl-CoA. 3,24-Dioxocholest-4-en-26-oyl-CoA + CoA <=> 3-Oxochol-4-en-24-oyl-CoA + Propanoyl-CoA (R13467, EC 2.3.1.16). Catalysed by acetyl-CoA acyltransferase: fadA, fadI.
- 3,22-Dioxochol-4-en-24-oyl-CoA => Acetyl-CoA + 3-Oxopregnene-20-carboxyl-CoA. 3,22-Dioxochol-4-en-24-oyl-CoA + CoA <=> 3-Oxopregnene-20-carboxyl-CoA + Acetyl-CoA (R13471, EC 2.3.1.16). Catalysed by acetyl-CoA acyltransferase: fadA, fadI.
